ADP-L-glycero-beta-D-manno-heptose biosynthesis in Deinobacterium chartae

Class: Nucleotide-sugar biosynthesis. Proteins placed by automatic annotation (unreviewed entries).

Sub-pathway: ADP-L-glycero-beta-D-manno-heptose from D-glycero-beta-D-manno-heptose 7-phosphate
Step 1 of 4: D-glycero-beta-D-manno-heptose-7-phosphate kinase (EC 2.7.1.167); D-glycero-beta-D-manno-heptose 1-phosphate adenylyltransferase (EC 2.7.7.70). Genes: hldE (HNR42_000808, A0A841HXL7)
  D-glycero-beta-D-manno-heptose 7-phosphate + ATP = D-glycero-beta-D-manno-heptose 1,7-bisphosphate + ADP + H(+) [RHEA:27473]
  D-glycero-beta-D-manno-heptose 1-phosphate + ATP + H(+) = ADP-D-glycero-beta-D-manno-heptose + diphosphate [RHEA:27465]
